A KEGG organism pathway
Organism: Cupriavidus cauae (Prokaryotes > Bacteria > Betaproteobacteria > Cupriavidus)
Projected from a reference pathway through KEGG orthologs, so not all of it need apply to this organism.

## Interactions and regulation (reference wiring, genes placed by orthology)
* Key: -> activation, -| inhibition, => induced expression, =| repressed expression, --- binding, -+- dissociation, ..> indirect effect, -/- lost interaction, ... state change.
* Sulfate/Thiosulfate is linked to the complex of KZ686_12560 [cysA] + cysW + cysT (relation type not given)
* Orthophosphate is linked to the complex of pstB + pstA + pstC + pstS (relation type not given)
* Tungstate is linked to the complex of KZ686_00660 [tupC] + KZ686_00655 [tupB] + KZ686_08445 [tupA] (relation type not given)
* Nitrate/Nitrite/Cyanate is linked to KZ686_05615 [nrtA] (relation type not given)
* Orthophosphoric monoester is linked to the complex of phnC + phnE + phnD (relation type not given)
* Lipopolysaccharide is linked to the complex of KZ686_06720 [wzt]/KZ686_06770 [wzt] + KZ686_06715 [wzm]/KZ686_06765 [wzm] (relation type not given)
* Taurine is linked to the complex of KZ686_22070 [tauB] + KZ686_22075 [tauC] + tauA (relation type not given)
* Alkanesulfonate is linked to the complex of KZ686_13250 [ssuB] group (KZ686_13250 [ssuB], KZ686_15635 [ssuB], KZ686_16460 [ssuB], KZ686_23280 [ssuB]) + ssuC group (ssuC, KZ686_13245 [ssuC], KZ686_15630 [ssuC], KZ686_16465 [ssuC]) + KZ686_13255 [ssuA] group (KZ686_13255 [ssuA], KZ686_15640 [ssuA], KZ686_16470 [ssuA], KZ686_23265 [ssuA], KZ686_23295 [ssuA]) (relation type not given)
* L-Glutamate/L-Aspartate is linked to the complex of KZ686_06180 [gltL] + KZ686_06170 [gltJ] + gltK + KZ686_06165 [gltI]/KZ686_07535 [gltI] (relation type not given)
* Lipo-oligosaccharide is linked to the complex of nodI + KZ686_14160 [nodJ] (relation type not given)
* Fe3+ is linked to the complex of KZ686_07510 [afuC]/KZ686_22100 [afuC] + KZ686_07505 [afuB]/KZ686_22095 [afuB] + KZ686_07495 [afuA]/KZ686_22105 [afuA]/KZ686_03630 [afuA] (relation type not given)
* Molybdate is linked to the complex of KZ686_15035 [modC] + modB + modA (relation type not given)
* L-Cystine is linked to the complex of KZ686_07580 [tcyB] + KZ686_07575 [tcyA] (relation type not given)
* Lipoprotein is linked to the complex of lolD + KZ686_09140 [lolC_E_F] (relation type not given)
* Lipopolysaccharide is linked to the complex of lptB + lptG + lptF (relation type not given)
* Betaine/Choline/L-Proline is linked to the complex of KZ686_08145 [opuA] + KZ686_08130 [opuBD]/KZ686_08140 [opuBD] + KZ686_08135 [opuC]/KZ686_11110 [opuC] (relation type not given)
* L-Valine/L-Leucine/L-Isoleucine is linked to the complex of KZ686_23090 [livG] group (KZ686_23090 [livG], KZ686_05135 [livF], KZ686_10320 [livF], KZ686_10920 [livF], KZ686_12630 [livF], KZ686_18250 [livF], KZ686_20095 [livF], KZ686_20145 [livF], KZ686_20410 [livF], KZ686_20940 [livF], KZ686_00385 [livF], KZ686_03230 [livF], KZ686_03275 [livF]) + livG group (livG, KZ686_03235 [livG], KZ686_23090 [livG], KZ686_05115 [livG], KZ686_10315 [livG], KZ686_10915 [livG], KZ686_12635 [livG], KZ686_18255 [livG], KZ686_20090 [livG], KZ686_20140 [livG], KZ686_20945 [livG], KZ686_00390 [livG], KZ686_03280 [livG]) + KZ686_20135 [livH] group (KZ686_20135 [livH], KZ686_05125 [livM], KZ686_10910 [livM], KZ686_12620 [livM], KZ686_18260 [livM], KZ686_20420 [livM], KZ686_20950 [livM], KZ686_00395 [livM], KZ686_03235 [livG], KZ686_03260 [livM], KZ686_20085 [livM], KZ686_23090 [livG]) + livH group (livH, KZ686_05120 [livH], KZ686_10305 [livH], KZ686_10905 [livH], KZ686_12625 [livH], KZ686_18265 [livH], KZ686_20135 [livH], KZ686_20955 [livH], KZ686_00400 [livH], KZ686_03240 [livH], KZ686_03265 [livH], KZ686_20080 [livH], KZ686_23095 [livH]) + KZ686_05130 [livK] group (KZ686_05130 [livK], KZ686_08570 [livK], KZ686_10300 [livK], KZ686_10900 [livK], KZ686_12640 [livK], KZ686_15260 [livK], KZ686_18270 [livK], KZ686_20130 [livK], KZ686_20430 [livK], KZ686_20935 [livK], KZ686_21545 [livK], KZ686_00110 [livK], KZ686_00405 [livK], KZ686_03115 [livK], KZ686_03245 [livK], KZ686_03270 [livK], KZ686_20075 [livK], KZ686_23100 [livK]) (relation type not given)
* D-Methionine is linked to the complex of KZ686_07845 [metN] + KZ686_07850 [metI] + KZ686_07855 [metQ]/KZ686_25285 [metQ] (relation type not given)
* Urea is linked to the complex of urtE + urtD + urtB + urtA (relation type not given)
* Glutathione is linked to the complex of KZ686_16350 [gsiA] + gsiD + gsiC + gsiB (relation type not given)
* Phospholipid is linked to the complex of KZ686_04145 [mlaF]/KZ686_02130 [mlaF] + mlaE/KZ686_04150 [mlaE] + KZ686_17075 [mlaC]/KZ686_02110 [mlaC] + mlaD/KZ686_04140 [mlaD] + KZ686_02105 [mlaB] (relation type not given)
* Adenosine/Inosine/Uridine is linked to the complex of KZ686_08075 [bmpA] + KZ686_08080 [nupC] + KZ686_08090 [nupA] + KZ686_08085 [nupB] (relation type not given)
* sn-Glycerol 3-phosphate is linked to the complex of KZ686_12950 [ugpC] + ugpE + ugpA + ugpB (relation type not given)
* Glycerol is linked to the complex of KZ686_13645 [glpS] + KZ686_13630 [glpQ] + KZ686_13635 [glpP] + KZ686_13620 [glpV] + KZ686_13640 [glpT] (relation type not given)

## Genes
* KZ686_12585: sulfate ABC transporter substrate-binding protein [K23163]
* cysT (KZ686_12570): sulfate ABC transporter permease subunit CysT [K02046]
* cysW (KZ686_12565): sulfate ABC transporter permease subunit CysW [K02047]
* KZ686_12560: sulfate ABC transporter ATP-binding protein [K02045; EC 7.3.2.3]
* KZ686_08445: substrate-binding domain-containing protein [K05772]
* KZ686_00655: ABC transporter permease [K05773]
* KZ686_00660: energy-coupling factor ABC transporter ATP-binding protein [K06857; EC 7.3.2.6]
* KZ686_05615: ABC transporter substrate-binding protein [K15576]
* tauA (KZ686_22065): taurine ABC transporter substrate-binding protein [K15551]
* KZ686_22075: ABC transporter permease subunit [K15552]
* KZ686_22070: ATP-binding cassette domain-containing protein [K10831; EC 7.6.2.7]
* KZ686_13255: ABC transporter substrate-binding protein [K15553]
* KZ686_15640: ABC transporter substrate-binding protein [K15553]
* KZ686_16470: ABC transporter substrate-binding protein [K15553]
* KZ686_23265: sulfonate ABC transporter substrate-binding protein [K15553]
* KZ686_23295: aliphatic sulfonate ABC transporter substrate-binding protein [K15553]
* KZ686_13245: ABC transporter permease [K15554]
* KZ686_15630: ABC transporter permease [K15554]
* KZ686_16465: ABC transporter permease subunit [K15554]
* ssuC (KZ686_23275): aliphatic sulfonate ABC transporter permease SsuC [K15554]
* KZ686_13250: ABC transporter ATP-binding protein [K15555; EC 7.6.2.14]
* KZ686_15635: ABC transporter ATP-binding protein [K15555; EC 7.6.2.14]
* KZ686_16460: ABC transporter ATP-binding protein [K15555; EC 7.6.2.14]
* KZ686_23280: ATP-binding cassette domain-containing protein [K15555; EC 7.6.2.14]
* modA (KZ686_15025): molybdate ABC transporter substrate-binding protein [K02020]
* modB (KZ686_15030): molybdate ABC transporter permease subunit [K02018]
* KZ686_15035: ATP-binding cassette domain-containing protein [K02017; EC 7.3.2.5]
* KZ686_07495: Fe(3+) ABC transporter substrate-binding protein [K02012]
* KZ686_22105: putative 2-aminoethylphosphonate ABC transporter substrate-binding protein [K02012]
* KZ686_03630: ABC transporter substrate-binding protein [K02012]
* KZ686_07505: iron ABC transporter permease [K02011]
* KZ686_22095: putative 2-aminoethylphosphonate ABC transporter permease subunit [K02011]
* KZ686_07510: ABC transporter ATP-binding protein [K02010; EC 7.2.2.7]
* KZ686_22100: putative 2-aminoethylphosphonate ABC transporter ATP-binding protein [K02010; EC 7.2.2.7]
* KZ686_08135: glycine betaine ABC transporter substrate-binding protein [K05845]
* KZ686_11110: ABC transporter permease subunit [K05845]
* KZ686_08130: ABC transporter permease [K05846]
* KZ686_08140: ABC transporter permease [K05846]
* KZ686_08145: betaine/proline/choline family ABC transporter ATP-binding protein [K05847; EC 7.6.2.9]
* KZ686_17075: ABC transporter substrate-binding protein [K07323]
* KZ686_02110: ABC transporter substrate-binding protein [K07323]
* KZ686_04140: MlaD family protein [K02067]
* mlaD (KZ686_02120): outer membrane lipid asymmetry maintenance protein MlaD [K02067]
* KZ686_04150: ABC transporter permease [K02066]
* mlaE (KZ686_02125): lipid asymmetry maintenance ABC transporter permease subunit MlaE [K02066]
* KZ686_02105: STAS domain-containing protein [K07122]
* KZ686_04145: ABC transporter ATP-binding protein [K02065]
* KZ686_02130: ABC transporter ATP-binding protein [K02065]
* KZ686_08075: BMP family ABC transporter substrate-binding protein [K07335]
* KZ686_08085: ABC transporter permease [K23535]
* KZ686_08080: ABC transporter permease [K23536]
* KZ686_08090: ABC transporter ATP-binding protein [K23537]
* KZ686_13620: ABC transporter substrate-binding protein [K17321]
* KZ686_13635: sugar ABC transporter permease [K17322]
* KZ686_13630: carbohydrate ABC transporter permease [K17323]
* KZ686_13645: ABC transporter ATP-binding protein [K17324]
* KZ686_13640: ABC transporter ATP-binding protein [K17325]
* ugpB (KZ686_12965): sn-glycerol-3-phosphate ABC transporter substrate-binding protein UgpB [K05813]
* ugpA (KZ686_12960): sn-glycerol-3-phosphate ABC transporter permease UgpA [K05814]
* ugpE (KZ686_12955): sn-glycerol-3-phosphate ABC transporter permease UgpE [K05815]
* KZ686_12950: sn-glycerol-3-phosphate import ATP-binding protein UgpC [K05816; EC 7.6.2.10]
* pstS (KZ686_13475): phosphate ABC transporter substrate-binding protein PstS [K02040]
* pstC (KZ686_13470): phosphate ABC transporter permease PstC [K02037]
* pstA (KZ686_13465): phosphate ABC transporter permease PstA [K02038]
* pstB (KZ686_13460): phosphate ABC transporter ATP-binding protein PstB [K02036; EC 7.3.2.1]
* phnD (KZ686_23765): phosphonate ABC transporter substrate-binding protein [K02044]
* phnE (KZ686_23760): phosphonate ABC transporter, permease protein PhnE [K02042]
* phnC (KZ686_23770): phosphonate ABC transporter ATP-binding protein [K02041; EC 7.3.2.2]
* KZ686_06165: glutamate/aspartate ABC transporter substrate-binding protein [K10001]
* KZ686_07535: glutamate/aspartate ABC transporter substrate-binding protein [K10001]
* gltK (KZ686_06175): glutamate/aspartate ABC transporter permease GltK [K10002]
* KZ686_06170: amino acid ABC transporter permease [K10003]
* KZ686_06180: amino acid ABC transporter ATP-binding protein [K10004; EC 7.4.2.1]
* KZ686_07575: transporter substrate-binding domain-containing protein [K02424]
* KZ686_07580: amino acid ABC transporter permease [K10009]
* KZ686_05130: ABC transporter substrate-binding protein [K01999]
* KZ686_08570: branched-chain amino acid ABC transporter substrate-binding protein [K01999]
* KZ686_10300: ABC transporter substrate-binding protein [K01999]
* KZ686_10900: branched-chain amino acid ABC transporter substrate-binding protein [K01999]
* KZ686_12640: substrate-binding domain-containing protein [K01999]
* KZ686_15260: ABC transporter substrate-binding protein [K01999]
* KZ686_18270: ABC transporter substrate-binding protein [K01999]
* KZ686_20130: ABC transporter substrate-binding protein [K01999]
* KZ686_20430: branched-chain amino acid ABC transporter substrate-binding protein [K01999]
* KZ686_20935: ABC transporter substrate-binding protein [K01999]
* KZ686_21545: ABC transporter substrate-binding protein [K01999]
* KZ686_00110: ABC transporter substrate-binding protein [K01999]
* KZ686_00405: branched-chain amino acid ABC transporter substrate-binding protein [K01999]
* KZ686_03115: branched-chain amino acid ABC transporter substrate-binding protein [K01999]
* KZ686_03245: ABC transporter substrate-binding protein [K01999]
* KZ686_03270: ABC transporter substrate-binding protein [K01999]
* KZ686_20075: amino acid ABC transporter substrate-binding protein [K01999]
* KZ686_23100: ABC transporter substrate-binding protein [K01999]
* KZ686_05120: branched-chain amino acid ABC transporter permease [K01997]
* KZ686_10305: branched-chain amino acid ABC transporter permease [K01997]
* KZ686_10905: branched-chain amino acid ABC transporter permease [K01997]
* KZ686_12625: branched-chain amino acid ABC transporter permease [K01997]
* KZ686_18265: branched-chain amino acid ABC transporter permease [K01997]
* KZ686_20135: ABC transporter permease [K01997, K01998]
* livH (KZ686_20425): high-affinity branched-chain amino acid ABC transporter permease LivH [K01997]
* KZ686_20955: branched-chain amino acid ABC transporter permease [K01997]
* KZ686_00400: branched-chain amino acid ABC transporter permease [K01997]
* KZ686_03240: branched-chain amino acid ABC transporter permease [K01997]
* KZ686_03265: branched-chain amino acid ABC transporter permease [K01997]
* KZ686_20080: branched-chain amino acid ABC transporter permease [K01997]
* KZ686_23095: branched-chain amino acid ABC transporter permease [K01997]
* KZ686_05125: branched-chain amino acid ABC transporter permease [K01998]
* KZ686_10910: branched-chain amino acid ABC transporter permease [K01998]
* KZ686_12620: branched-chain amino acid ABC transporter permease [K01998]
* KZ686_18260: branched-chain amino acid ABC transporter permease [K01998]
* KZ686_20420: high-affinity branched-chain amino acid ABC transporter permease LivM [K01998]
* KZ686_20950: branched-chain amino acid ABC transporter permease [K01998]
* KZ686_00395: ABC transporter ATP-binding protein [K01998]
* KZ686_03235: ATP-binding cassette domain-containing protein [K01995, K01998]
* KZ686_03260: branched-chain amino acid ABC transporter permease [K01998]
* KZ686_20085: branched-chain amino acid ABC transporter permease [K01998]
* KZ686_23090: ATP-binding cassette domain-containing protein [K01995, K01996, K01998]
* KZ686_05115: ABC transporter ATP-binding protein [K01995]
* KZ686_10315: ABC transporter ATP-binding protein [K01995]
* KZ686_10915: ABC transporter ATP-binding protein [K01995]
* KZ686_12635: ABC transporter ATP-binding protein [K01995]
* KZ686_18255: ABC transporter ATP-binding protein [K01995]
* KZ686_20090: ABC transporter ATP-binding protein [K01995]
* KZ686_20140: ABC transporter ATP-binding protein [K01995]
* livG (KZ686_20415): high-affinity branched-chain amino acid ABC transporter ATP-binding protein LivG [K01995]
* KZ686_20945: ABC transporter ATP-binding protein [K01995]
* KZ686_00390: ABC transporter ATP-binding protein [K01995]
* KZ686_03280: ABC transporter ATP-binding protein [K01995]
* KZ686_05135: ABC transporter ATP-binding protein [K01996]
* KZ686_10320: ABC transporter ATP-binding protein [K01996]
* KZ686_10920: ABC transporter ATP-binding protein [K01996]
* KZ686_12630: ABC transporter ATP-binding protein [K01996]
* KZ686_18250: ABC transporter ATP-binding protein [K01996]
* KZ686_20095: ABC transporter ATP-binding protein [K01996]
* KZ686_20145: ABC transporter ATP-binding protein [K01996]
* KZ686_20410: ABC transporter ATP-binding protein [K01996]
* KZ686_20940: ABC transporter ATP-binding protein [K01996]
* KZ686_00385: ABC transporter ATP-binding protein [K01996]
* KZ686_03230: ABC transporter ATP-binding protein [K01996]
* KZ686_03275: ABC transporter ATP-binding protein [K01996]
* KZ686_07855: MetQ/NlpA family ABC transporter substrate-binding protein [K02073]
* KZ686_25285: hypothetical protein [K02073]
* KZ686_07850: ABC transporter permease [K02072]
* KZ686_07845: methionine ABC transporter ATP-binding protein [K02071]
* urtA (KZ686_08715): urea ABC transporter substrate-binding protein [K11959]
* urtB (KZ686_08725): urea ABC transporter permease subunit UrtB [K11960]
* urtD (KZ686_08735): urea ABC transporter ATP-binding protein UrtD [K11962]
* urtE (KZ686_08740): urea ABC transporter ATP-binding subunit UrtE [K11963]
* gsiB (KZ686_16345): glutathione ABC transporter substrate-binding protein GsiB [K13889]
* gsiC (KZ686_16340): glutathione ABC transporter permease GsiC [K13890]
* gsiD (KZ686_16335): glutathione ABC transporter permease GsiD [K13891]
* KZ686_16350: dipeptide ABC transporter ATP-binding protein [K13892]
* KZ686_13400: extracellular solute-binding protein [K13893]
* yejB (KZ686_13395): microcin C ABC transporter permease YejB [K13894]
* KZ686_13390: ABC transporter permease [K13895]
* KZ686_13385: ABC transporter ATP-binding protein [K13896]
* KZ686_06715: ABC transporter permease [K09690]
* KZ686_06765: ABC transporter permease [K09690]
* KZ686_06720: ABC transporter ATP-binding protein [K09691; EC 7.5.2.14]
* KZ686_06770: ABC transporter ATP-binding protein [K09691; EC 7.5.2.14]
* KZ686_14160: ABC transporter permease [K09694]
* nodI (KZ686_14155): nodulation factor ABC transporter ATP-binding protein NodI [K09695]
* KZ686_09140: lipoprotein-releasing ABC transporter permease subunit [K09808]
* lolD (KZ686_09145): lipoprotein-releasing ABC transporter ATP-binding protein LolD [K09810; EC 7.6.2.-]
* lptF (KZ686_06300): LPS export ABC transporter permease LptF [K07091]
* lptG (KZ686_06295): LPS export ABC transporter permease LptG [K11720]
* lptB (KZ686_05755): LPS export ABC transporter ATP-binding protein [K06861; EC 7.5.2.5]
* msbA (KZ686_07980): lipid A export permease/ATP-binding protein MsbA [K11085; EC 7.5.2.6]
* KZ686_06125: ABC transporter ATP-binding protein/permease [K24821]
* KZ686_12440: ABC transporter ATP-binding protein/permease [K18893]
* KZ686_13820: type I secretion system permease/ATPase [K12541]
* KZ686_17995: cyclic peptide export ABC transporter [K06160]
* KZ686_06020: ABC transporter ATP-binding protein/permease [K02471]

This pathway is ABC transporters - Cupriavidus cauae.
KEGG pathway ccax02010
Class: Environmental Information Processing > Membrane transport

The ATP-binding cassette (ABC) transporters form one of the largest known protein families, and are widespread in bacteria, archaea, and eukaryotes. They couple ATP hydrolysis to active transport of a wide variety of substrates such as ions, sugars, lipids, sterols, peptides, proteins, and drugs. The structure of a prokaryotic ABC transporter usually consists of three components; typically two integral membrane proteins each having six transmembrane segments, two peripheral proteins that bind and hydrolyze ATP, and a periplasmic (or lipoprotein) substrate-binding protein. Many of the genes for the three components form operons as in fact observed in many bacterial and archaeal genomes. On the other hand, in a typical eukaryotic ABC transporter, the membrane spanning protein and the ATP-binding protein are fused, forming a multi-domain protein with the membrane-spanning domain (MSD) and the nucleotide-binding domain (NBD).
